L-leucine degradation in Fusarium tjaetaba

Class: Amino-acid degradation. Proteins placed by automatic annotation (unreviewed entries).

Sub-pathway: (S)-3-hydroxy-3-methylglutaryl-CoA from 3-isovaleryl-CoA
Step 2 of 3: methylcrotonoyl-CoA carboxylase (EC 6.4.1.4). Genes: FTJAE_2798 (A0A8H5S470)
  3-methylbut-2-enoyl-CoA + hydrogencarbonate + ATP = 3-methyl-(2E)-glutaconyl-CoA + ADP + phosphate + H(+) [RHEA:13589]
